Thiamine metabolism - Candidatus Moanibacter tarae
KEGG pathway mtar00730
Organism: Candidatus Moanibacter tarae (Prokaryotes > Bacteria > Verrucomicrobiota > Moanibacter)
Derived from the reference map by orthology, which does not show that the pathway is active here.
Class: Metabolism > Metabolism of cofactors and vitamins

Thiamine biosynthesis, prokaryotes, AIR (+ DXP/tyrosine) => TMP/TPP (module M00127, partly present)
1) Sulfur-carrier protein => Adenylyl-[sulfur-carrier protein]. Reaction R07459. No gene is listed for this step.
2) Adenylyl-[sulfur-carrier protein] => Thiocarboxy-[sulfur-carrier protein]. Reaction R07461. No gene is listed for this step.
3) New starting compound: L-Tyrosine => Iminoglycine. L-Tyrosine + S-Adenosyl-L-methionine + Reduced acceptor <=> Iminoglycine + 4-Cresol + 5'-Deoxyadenosine + L-Methionine + Acceptor (R10246, EC 4.1.99.19). Catalysed by 2-iminoacetate synthase: thiH (DF168_01005).
4) 1-Deoxy-D-xylulose 5-phosphate + Iminoglycine + Thiocarboxy-[sulfur-carrier protein] => 2-[(2R,5Z)-2-Carboxy-4-methylthiazol-5(2H)-ylidene]ethyl phosphate. 1-Deoxy-D-xylulose 5-phosphate + Iminoglycine + Thiocarboxy-[sulfur-carrier protein] <=> 2-[(2R,5Z)-2-Carboxy-4-methylthiazol-5(2H)-ylidene]ethyl phosphate + Sulfur-carrier protein + 2 H2O (R10247, EC 2.8.1.10). Catalysed by thiazole synthase: thiG (DF168_01004).
5) 2-[(2R,5Z)-2-Carboxy-4-methylthiazol-5(2H)-ylidene]ethyl phosphate => 2-(2-Carboxy-4-methylthiazol-5-yl)ethyl phosphate. Reaction R09977. No gene is listed for this step.
6) New starting compound: Aminoimidazole ribotide => 4-Amino-2-methyl-5-(phosphooxymethyl)pyrimidine. Reaction R03472. No gene is listed for this step.
7) 4-Amino-2-methyl-5-(phosphooxymethyl)pyrimidine => 4-Amino-5-hydroxymethyl-2-methylpyrimidine diphosphate. ATP + 4-Amino-2-methyl-5-(phosphooxymethyl)pyrimidine <=> ADP + 4-Amino-5-hydroxymethyl-2-methylpyrimidine diphosphate (R04509, EC 2.7.4.7). Catalysed by hydroxymethylpyrimidine/phosphomethylpyrimidine kinase: thiD (DF168_02238).
8) 4-Amino-5-hydroxymethyl-2-methylpyrimidine diphosphate + 2-(2-Carboxy-4-methylthiazol-5-yl)ethyl phosphate => Thiamin monophosphate. 4-Amino-5-hydroxymethyl-2-methylpyrimidine diphosphate + 2-(2-Carboxy-4-methylthiazol-5-yl)ethyl phosphate <=> Thiamin monophosphate + Diphosphate + CO2 (R10712, EC 2.5.1.3). Catalysed by thiamine-phosphate pyrophosphorylase: thiE (DF168_01943).
9) Thiamin monophosphate => Thiamin diphosphate. ATP + Thiamin monophosphate <=> ADP + Thiamin diphosphate (R00617, EC 2.7.4.16). Catalysed by thiamine-monophosphate kinase: thiL (DF168_00600).

Thiamine salvage pathway, HMP/HET => TMP (module M00899, partly present)
1) 5-(2-Hydroxyethyl)-4-methylthiazole => 4-Methyl-5-(2-phosphooxyethyl)thiazole. Reaction R04448. No gene is listed for this step.
2) New starting compound: 4-Amino-5-hydroxymethyl-2-methylpyrimidine => 4-Amino-2-methyl-5-(phosphooxymethyl)pyrimidine. ATP + 4-Amino-5-hydroxymethyl-2-methylpyrimidine <=> ADP + 4-Amino-2-methyl-5-(phosphooxymethyl)pyrimidine (R03471, EC 2.7.1.49). Catalysed by hydroxymethylpyrimidine/phosphomethylpyrimidine kinase: thiD.
3) 4-Amino-2-methyl-5-(phosphooxymethyl)pyrimidine => 4-Amino-5-hydroxymethyl-2-methylpyrimidine diphosphate. Reaction R04509 (thiD), as in step 7 of module M00127.
4) 4-Amino-5-hydroxymethyl-2-methylpyrimidine diphosphate + 4-Methyl-5-(2-phosphooxyethyl)thiazole => Thiamin monophosphate. 4-Amino-5-hydroxymethyl-2-methylpyrimidine diphosphate + 4-Methyl-5-(2-phosphooxyethyl)thiazole <=> Diphosphate + Thiamin monophosphate (R03223, EC 2.5.1.3). Catalysed by thiamine-phosphate pyrophosphorylase: thiE.

Further reactions
  Glycine => Iminoglycine. Glycine + Oxygen <=> Iminoglycine + Hydrogen peroxide (R07463, EC 1.4.3.19). Catalysed by glycine oxidase: thiO_1 (DF168_00389).
  Thiamin diphosphate => Thiamin triphosphate. Thiamin diphosphate + ADP <=> Thiamin triphosphate + AMP (R11319, EC 2.7.4.3). Catalysed by adenylate kinase: adk (DF168_01720).
  Thiamine => 4-Amino-5-hydroxymethyl-2-methylpyrimidine + 5-(2-Hydroxyethyl)-4-methylthiazole. Thiamine + H2O <=> 4-Amino-5-hydroxymethyl-2-methylpyrimidine + 5-(2-Hydroxyethyl)-4-methylthiazole + H+ (R02133, EC 3.5.99.2). Catalysed by thiaminase (transcriptional activator TenA): tenA (DF168_01809).
  4-Amino-5-aminomethyl-2-methylpyrimidine => 4-Amino-5-hydroxymethyl-2-methylpyrimidine. 4-Amino-5-aminomethyl-2-methylpyrimidine + H2O <=> 4-Amino-5-hydroxymethyl-2-methylpyrimidine + Ammonia (R09993, EC 3.5.99.2). Catalysed by thiaminase (transcriptional activator TenA): tenA.
  D-Glyceraldehyde 3-phosphate + Pyruvate => 1-Deoxy-D-xylulose 5-phosphate. Pyruvate + D-Glyceraldehyde 3-phosphate <=> 1-Deoxy-D-xylulose 5-phosphate + CO2 (R05636, EC 2.2.1.7). Catalysed by 1-deoxy-D-xylulose-5-phosphate synthase: dxs (DF168_01360).
